One subsystem of EMBL GEMs Lactobacillus heilongjiangensis DSM 28069, a genome-scale metabolic model of Lactobacillus heilongjiangensis DSM 28069: 3 reactions and 2 genes.
The model file names no subsystems; reactions are grouped by the subsystem or pathway that their identifiers have in BiGG, VMH, KEGG or MetaCyc, so a group may be only a fragment of its pathway.

reaction | equation | compartment | EC | gene rule | PMID
HSDx | L-Homoserine + NAD+ ⇌ L-Aspartate 4-semialdehyde + H+ + NADH | cytosol | 1.1.1.3 | WP_041498868.1 | -
L-allo-Threonine Aldolase | L-Allo-threonine → Acetaldehyde + Glycine | cytosol | 4.1.2.5 | WP_041500805.1 | -
Threonine aldolase | L-Threonine → Acetaldehyde + Glycine | cytosol | 4.1.2.5 | WP_041500805.1 | -

Subsystem: Glycine, serine, alanine, and threonine metabolism